# DNA damage response > base excision repair (BER) > DNA phosphatase (ZDP)

Organism: Chlamydomonas reinhardtii
Source: MapMan bin assignment (PLAZA 5.0)

Genes assigned to this bin (1):
- CHLRE_09g388726v5 (uncharacterized protein)

Identifier: 14.5.6
Parent bin: DNA damage response > base excision repair (BER)
